Cholesterol metabolism in Paraburkholderia fungorum
Subsystem of Paraburkholderia_fungorum_MAG_02_testmultiplegenomes (TheMEMOLab/SalmonMicrobialGenomeAtlas_SMGA), a genome-scale metabolic model of Paraburkholderia fungorum. It holds 4 reactions and 3 genes.

- Dimethylallyl diphosphate + Isopentenyl diphosphate => Geranyl diphosphate + Diphosphate in the cytosol. Dimethylallyltranstransferase (EC 2.5.1.1), no gene assigned.
- Geranyl diphosphate + Isopentenyl diphosphate => Farnesyl diphosphate + Diphosphate in the cytosol. Geranyltranstransferase (EC 2.5.1.10), encoded by Paraburkholderia_fungorum_MAG_02__testmultiplegenomes.RAST.CDS.6704.
- Farnesyl diphosphate + Isopentenyl diphosphate => Diphosphate + trans,trans,cis-Geranylgeranyl diphosphate in the cytosol. Farnesyltranstransferase (Trans, Trans, Cis-Geranylgeranyl Diphosphate-Generating) (EC 2.5.1.-), encoded by Paraburkholderia_fungorum_MAG_02__testmultiplegenomes.RAST.CDS.8073.
- Farnesyl diphosphate + 5 Isopentenyl diphosphate => all-trans-Octaprenyl diphosphate + 5 Diphosphate in the cytosol. Octaprenyl pyrophosphate synthase (EC 2.5.1.90), encoded by Paraburkholderia_fungorum_MAG_02__testmultiplegenomes.RAST.CDS.5762.

Genes: Paraburkholderia_fungorum_MAG_02__testmultiplegenomes.RAST.CDS.8073, Paraburkholderia_fungorum_MAG_02__testmultiplegenomes.RAST.CDS.6704, Paraburkholderia_fungorum_MAG_02__testmultiplegenomes.RAST.CDS.5762